LPS core biosynthesis in Salinisphaera japonica YTM-1

Class: Bacterial outer membrane biogenesis. Proteins placed by automatic annotation (unreviewed entries).

Member: D-glycero-beta-D-manno-heptose-7-phosphate kinase (EC 2.7.1.167); D-glycero-beta-D-manno-heptose 1-phosphate adenylyltransferase (EC 2.7.7.70). Genes: hldE (SAJA_12760, A0A423PJ56)
  D-glycero-beta-D-manno-heptose 7-phosphate + ATP = D-glycero-beta-D-manno-heptose 1,7-bisphosphate + ADP + H(+) [RHEA:27473]
  D-glycero-beta-D-manno-heptose 1-phosphate + ATP + H(+) = ADP-D-glycero-beta-D-manno-heptose + diphosphate [RHEA:27465]
Member: lipid IVA 3-deoxy-D-manno-octulosonic acid transferase (EC 2.4.99.12). Genes: SAJA_12755 (A0A423PJ61)
  lipid IVA (E. coli) + CMP-3-deoxy-beta-D-manno-octulosonate = alpha-Kdo-(2->6)-lipid IVA (E. coli) + CMP + H(+) [RHEA:28066]
Member: 3-deoxy-D-manno-octulosonic acid kinase (EC 2.7.1.166). Genes: kdkA (SAJA_12770, A0A423PJF7)
  an alpha-Kdo-(2->6)-lipid IVA + ATP = a 4-O-phospho-alpha-Kdo-(2->6)-lipid IVA + ADP + H(+) [RHEA:74271]
